# Phospholipid Biosynthesis (SMP0456709)

Organism: Providencia rustigianii DSM 4541
Category: Metabolite Pathway / Metabolic
Propagated by homology from SMP0001017

## Summary
Phospholipids are membrane components in E. coli. The major phospholipids of E. coli are phosphatidylethanolamine, phosphatidylglycerol, and cardiolipin. All phospholipids contain sn-glycerol-3-phosphate esterified with fatty acids at the sn-1 and sn-2 positions. The reaction starts from a glycerone phosphate (dihydroxyacetone phosphate) produced in glycolysis. The glycerone phosphate is transformed into an sn-glycerol 3-phosphate (glycerol 3 phosphate) by NADPH-driven glycerol-3-phosphate dehydrogenase. sn-Glycerol 3-phosphate is transformed to a 1-acyl-sn-glycerol 3-phosphate (lysophosphatidic acid). This can be achieved by an sn-glycerol-3-phosphate acyltransferase that interacts either with a long-chain acyl-CoA or with an acyl-[acp]. The 1-acyl-sn-glycerol 3-phosphate is transformed into a 1,2-diacyl-sn-glycerol 3-phosphate (phosphatidic acid) through a 1-acylglycerol-3-phosphate O-acyltransferase. This compound is then converted into a CPD-diacylglycerol through a CTP phosphatidate cytididyltransferase. CPD-diacylglycerol can be transformed either into an L-1-phosphatidylserine or an L-1-phosphatidylglycerol-phosphate through a phosphatidylserine synthase or a phosphatidylglycerophosphate synthase, respectively. The L-1-phosphatidylserine transforms into L-1-phosphatidylethanolamine through a phosphatidylserine decarboxylase. On the other hand, L-1-phosphatidylglycerol-phosphate gets transformed into an L-1-phosphatidyl-glycerol through a phosphatidylglycerophosphatase. These 2 products combine to produce a cardiolipin and an ethanolamine. The L-1 phosphatidyl-glycerol can also interact with cardiolipin synthase resulting in a glycerol and a cardiolipin.

## Reactions among these elements
1. a CDP-diacylglycerol  + Glycerol 3-phosphate => an L-1-phosphatidylglycerol-phosphate  + Hydrogen Ion + Cytidine monophosphate; catalyst: CDP-diacylglycerol--glycerol-3-phosphate 3-phosphatidyltransferase

## Proteins
Oxidoreductase; 1-acyl-sn-glycerol-3-phosphate acyltransferase; Phosphatidate cytidylyltransferase; Kinase; Phosphatidylserine decarboxylase proenzyme; Phosphatidylglycerophosphatase A; Cardiolipin synthase A; CDP-diacylglycerol--glycerol-3-phosphate 3-phosphatidyltransferase; Pyruvate dehydrogenase

## Genes in the diagram
PROVRUST_06157, PROVRUST_06052, cdsA, srkA, psd, PROVRUST_04850, pgpA, clsA, PROVRUST_04551, pgsA

## Compounds and other labels in the diagram
a cardiolipin; a CDP-diacylglycerol; acyl-[acp] ; a holo-[acyl-carrier protein]; an L-1-phosphatidyl-glycerol; an L-1-Phosphatidylethanolamine; an L-1-phosphatidylglycerol-phosphate; an L-1-phosphatidylserine; Carbon dioxide; Coenzyme A; Cytidine monophosphate; Cytidine triphosphate; Dihydroxyacetone phosphate; diphosphate; Disulfide ; Ethanolamine; Glycerol; Glycerol 3-phosphate; Hydrogen Ion; L-Serine; long-chain fatty acyl-CoA; Lysophosphatidic acid; NADP; NADPH; Phosphate; Phosphatidic Acid; Pyridine; Pyrophosphate; Water